A KEGG organism pathway
Organism: Enterococcus innesii (Prokaryotes > Bacteria > Bacilli > Enterococcus)
Genes are placed on KEGG's reference pathway by orthology. The organism may not use every step.

[Reaction sequence 1]
1. Pyruvate => (S)-2-Acetolactate. (S)-2-Acetolactate + CO2 <=> 2 Pyruvate (R00226, EC 2.2.1.6). Catalysed by acetolactate synthase I/II/III large subunit: ilvB_1 (ENLAB_16150), ilvB_2 (ENLAB_20140), ilvB_3 (ENLAB_28160); acetolactate synthase I/III small subunit: ilvH (ENLAB_28170).
2. (S)-2-Acetolactate <=> 3-Hydroxy-3-methyl-2-oxobutanoic acid (R05071, EC 1.1.1.86). Catalysed by ketol-acid reductoisomerase: ilvC (ENLAB_28180).
3. 3-Hydroxy-3-methyl-2-oxobutanoic acid <=> (R)-2,3-Dihydroxy-3-methylbutanoate. (R)-2,3-Dihydroxy-3-methylbutanoate + NADP+ <=> 3-Hydroxy-3-methyl-2-oxobutanoic acid + NADPH + H+ (R04440, EC 1.1.1.86). Catalysed by ketol-acid reductoisomerase: ilvC.
Alternative to steps 2-3: (S)-2-Acetolactate => (R)-2,3-Dihydroxy-3-methylbutanoate. (R)-2,3-Dihydroxy-3-methylbutanoate + NADP+ <=> (S)-2-Acetolactate + NADPH + H+ (R04439, EC 1.1.1.86). Catalysed by ketol-acid reductoisomerase: ilvC.
4. (R)-2,3-Dihydroxy-3-methylbutanoate => 3-Methyl-2-oxobutanoic acid. (R)-2,3-Dihydroxy-3-methylbutanoate <=> 3-Methyl-2-oxobutanoic acid + H2O (R04441, EC 4.2.1.9). Catalysed by dihydroxy-acid dehydratase: ilvD (ENLAB_28150).
5. 3-Methyl-2-oxobutanoic acid => L-Valine. L-Valine + 2-Oxoglutarate <=> 3-Methyl-2-oxobutanoic acid + L-Glutamate (R01214, EC 2.6.1.42). Catalysed by branched-chain amino acid aminotransferase: ilvE (ENLAB_30210).
6. New starting compound: 2-Oxobutanoate => (S)-2-Aceto-2-hydroxybutanoate. Pyruvate + 2-Oxobutanoate <=> (S)-2-Aceto-2-hydroxybutanoate + CO2 (R08648, EC 2.2.1.6). Catalysed by acetolactate synthase I/II/III large subunit: ilvB_1, ilvB_2, ilvB_3; acetolactate synthase I/III small subunit: ilvH.
7. (S)-2-Aceto-2-hydroxybutanoate <=> (R)-3-Hydroxy-3-methyl-2-oxopentanoate (R05069, EC 1.1.1.86). Catalysed by ketol-acid reductoisomerase: ilvC.
8. (R)-3-Hydroxy-3-methyl-2-oxopentanoate <=> (R)-2,3-Dihydroxy-3-methylpentanoate. (R)-2,3-Dihydroxy-3-methylpentanoate + NADP+ <=> (R)-3-Hydroxy-3-methyl-2-oxopentanoate + NADPH + H+ (R05068, EC 1.1.1.86). Catalysed by ketol-acid reductoisomerase: ilvC.
9. (R)-2,3-Dihydroxy-3-methylpentanoate => (S)-3-Methyl-2-oxopentanoic acid. (R)-2,3-Dihydroxy-3-methylpentanoate <=> (S)-3-Methyl-2-oxopentanoic acid + H2O (R05070, EC 4.2.1.9). Catalysed by dihydroxy-acid dehydratase: ilvD.
10. (S)-3-Methyl-2-oxopentanoic acid => L-Isoleucine. L-Isoleucine + 2-Oxoglutarate <=> (S)-3-Methyl-2-oxopentanoic acid + L-Glutamate (R02199, EC 2.6.1.42). Catalysed by branched-chain amino acid aminotransferase: ilvE.

[Reaction sequence 2]
1. 3-Methyl-2-oxobutanoic acid + Acetyl-CoA => alpha-Isopropylmalate. alpha-Isopropylmalate + CoA <=> Acetyl-CoA + 3-Methyl-2-oxobutanoic acid + H2O (R01213, EC 2.3.3.13). Catalysed by 2-isopropylmalate synthase: leuA (ENLAB_04690).
2. alpha-Isopropylmalate <=> (2R,3S)-3-Isopropylmalate. alpha-Isopropylmalate <=> 2-Isopropylmaleate + H2O (R03968, EC 4.2.1.33). Catalysed by 3-isopropylmalate/(R)-2-methylmalate dehydratase large subunit: leuC (ENLAB_04670); 3-isopropylmalate/(R)-2-methylmalate dehydratase small subunit: leuD (ENLAB_04660). Then: (2R,3S)-3-Isopropylmalate <=> 2-Isopropylmaleate + H2O (R04001, EC 4.2.1.33). Catalysed by 3-isopropylmalate/(R)-2-methylmalate dehydratase large subunit: leuC; 3-isopropylmalate/(R)-2-methylmalate dehydratase small subunit: leuD.
3. (2R,3S)-3-Isopropylmalate => 4-Methyl-2-oxopentanoate. (2R,3S)-3-Isopropylmalate + NAD+ <=> (2S)-2-Isopropyl-3-oxosuccinate + NADH + H+ (R04426, EC 1.1.1.85). Catalysed by 3-isopropylmalate dehydrogenase: leuB (ENLAB_04680). Then: 4-Methyl-2-oxopentanoate + CO2 <=> (2S)-2-Isopropyl-3-oxosuccinate (R01652). Non-enzymatic.

[Reaction sequence 3 (genes listed for only part of it)]
1. Pyruvate => (R)-2-Methylmalate. Reaction R07399. No gene is listed for this step.
2. (R)-2-Methylmalate => 2-Methylmaleate. (R)-2-Methylmalate <=> 2-Methylmaleate + H2O (R03896, EC 4.2.1.35). Catalysed by 3-isopropylmalate/(R)-2-methylmalate dehydratase large subunit: leuC; 3-isopropylmalate/(R)-2-methylmalate dehydratase small subunit: leuD.
3. 2-Methylmaleate => D-erythro-3-Methylmalate. 2-Methylmaleate + H2O <=> D-erythro-3-Methylmalate (R03898, EC 4.2.1.35). Catalysed by 3-isopropylmalate/(R)-2-methylmalate dehydratase large subunit: leuC; 3-isopropylmalate/(R)-2-methylmalate dehydratase small subunit: leuD.
4. D-erythro-3-Methylmalate => 2-Oxobutanoate. 2-Oxobutanoate + CO2 + NADH + H+ <=> D-erythro-3-Methylmalate + NAD+ (R00994, EC 1.1.1.85). Catalysed by 3-isopropylmalate dehydrogenase: leuB.

[Further reactions]
L-Threonine => 2-Oxobutanoate. L-Threonine <=> 2-Oxobutanoate + Ammonia (R00996, EC 4.3.1.19). Catalysed by threonine dehydratase: ilvA_2 (ENLAB_28190), ilvA_3 (ENLAB_30220).
3-Methyl-2-oxobutanoic acid <=> L-Valine. L-Valine + Pyruvate <=> 3-Methyl-2-oxobutanoic acid + L-Alanine (R01215, EC 2.6.1.66). Catalysed by alanine-synthesizing transaminase: aspC_3 (ENLAB_31030).
L-Leucine <=> 4-Methyl-2-oxopentanoate. L-Leucine + 2-Oxoglutarate <=> 4-Methyl-2-oxopentanoate + L-Glutamate (R01090, EC 2.6.1.42). Catalysed by branched-chain amino acid aminotransferase: ilvE.

Name of this pathway: Valine, leucine and isoleucine biosynthesis - Enterococcus innesii
KEGG pathway eie00290
Class: Metabolism > Amino acid metabolism

[Modules complete in this genome]
Valine/isoleucine biosynthesis, pyruvate => valine / 2-oxobutanoate => isoleucine (M00019)
Isoleucine biosynthesis, threonine => 2-oxobutanoate => isoleucine (M00570)
Leucine biosynthesis, 2-oxoisovalerate => 2-oxoisocaproate (M00432)
